A KEGG organism pathway
Organism: Flagellimonas oceani (Prokaryotes > Bacteria > Bacteroidota > Flagellimonas)
Projected from a reference pathway through KEGG orthologs, so not all of it need apply to this organism.

Reaction sequence 1 (genes listed for only part of it):
Step 1: Hydroxyproline <=> cis-4-Hydroxy-D-proline (R03296, EC 5.1.1.8). Catalysed by 4-hydroxyproline epimerase: GVT53_13245.
Step 2: cis-4-Hydroxy-D-proline => 1-Pyrroline-4-hydroxy-2-carboxylate. Reaction R11428. No gene is listed for this step.
Step 3: 1-Pyrroline-4-hydroxy-2-carboxylate => 2,5-Dioxopentanoate. 1-Pyrroline-4-hydroxy-2-carboxylate + H2O <=> 2,5-Dioxopentanoate + Ammonia (R02280, EC 3.5.4.22). Catalysed by 1-pyrroline-4-hydroxy-2-carboxylate deaminase: GVT53_13255.
Step 4: 2,5-Dioxopentanoate => 2-Oxoglutarate. 2,5-Dioxopentanoate + NADP+ + H2O <=> 2-Oxoglutarate + NADPH + H+ (R00264, EC 1.2.1.26). Catalysed by 2,5-dioxopentanoate dehydrogenase: GVT53_13045, GVT53_13250.

Further reactions:
- D-Ornithine <=> 5-Amino-2-oxopentanoic acid. D-Ornithine + 2-Oxo acid <=> 5-Amino-2-oxopentanoic acid + D-Amino acid (R02459, EC 2.6.1.21). Catalysed by D-alanine transaminase: GVT53_05535.
- D-Arginine <=> 5-Guanidino-2-oxopentanoate. D-Arginine + 2-Oxo acid <=> 5-Guanidino-2-oxopentanoate + D-Amino acid (R02924, EC 2.6.1.21). Catalysed by D-alanine transaminase: GVT53_05535.
- L-Alanine <=> D-Alanine (R00401, EC 5.1.1.1). Catalysed by alanine racemase: alr (GVT53_16575).
- D-Alanine <=> Pyruvate. D-Alanine + 2-Oxoglutarate <=> Pyruvate + D-Glutamate (R01148, EC 2.6.1.21). Catalysed by D-alanine transaminase: GVT53_05535.
- D-Alanine => D-Alanyl-D-alanine. ATP + 2 D-Alanine <=> ADP + Orthophosphate + D-Alanyl-D-alanine (R01150, EC 6.3.2.4). Catalysed by D-alanine-D-alanine ligase: GVT53_01495.
- D-Alanine <=> Pyruvate. D-Amino acid + Pyruvate <=> 2-Oxo acid + D-Alanine (R01344, EC 2.6.1.21). Catalysed by D-alanine transaminase: GVT53_05535.
- L-Aspartate <=> D-Aspartate (R00491, EC 5.1.1.13). Catalysed by aspartate racemase: GVT53_06965.
- D-Glutamate => UDP-N-acetylmuramoyl-L-alanyl-D-glutamate. ATP + UDP-N-acetylmuramoyl-L-alanine + D-Glutamate <=> ADP + Orthophosphate + UDP-N-acetylmuramoyl-L-alanyl-D-glutamate (R02783, EC 6.3.2.9). Catalysed by UDP-N-acetylmuramoylalanine--D-glutamate ligase: murD (GVT53_00640).
- N-Acetyl-D-glutamate <=> N-Acetyl-L-glutamate (R13097, EC 5.1.1.25). Catalysed by L-Ala-D/L-Glu epimerase / N-acetyl-D-glutamate racemase: GVT53_09675.
- L-Glutamate <=> D-Glutamate (R00260, EC 5.1.1.3). Catalysed by glutamate racemase: murI (GVT53_00220).
- D-Phenylalanine => Phenylpyruvate. D-Phenylalanine + H2O + Quinone <=> Phenylpyruvate + Ammonia + Hydroquinone (R01374, EC 1.4.5.1). Catalysed by D-amino-acid dehydrogenase: GVT53_06745.
- D-Phenylalanine <=> Phenylpyruvate. D-Phenylalanine + 2-Oxoglutarate <=> Phenylpyruvate + D-Glutamate (R01582, EC 2.6.1.21). Catalysed by D-alanine transaminase: GVT53_05535.
- LL-2,6-Diaminoheptanedioate <=> meso-2,6-Diaminoheptanedioate (R02735, EC 5.1.1.7). Catalysed by diaminopimelate epimerase: GVT53_08855.
- meso-2,6-Diaminoheptanedioate => L-Lysine. meso-2,6-Diaminoheptanedioate <=> L-Lysine + CO2 (R00451, EC 4.1.1.20). Catalysed by diaminopimelate decarboxylase: lysA (GVT53_11455).
- D-Lysine => 6-Amino-2-oxohexanoate. D-Lysine + 2-Oxo acid <=> 6-Amino-2-oxohexanoate + D-Amino acid (R02851, EC 2.6.1.21). Catalysed by D-alanine transaminase: GVT53_05535.

Compounds on the reference map, across all species:
Pyruvate; L-Glutamate; 2-Oxoglutarate; Oxaloacetate; Glycine; L-Alanine; L-Lysine; L-Aspartate; L-Arginine; L-Glutamine; L-Serine; L-Methionine; L-Ornithine; L-Phenylalanine; Acetaldehyde; L-Cysteine; D-Alanine; Putrescine; L-Histidine; L-Proline; Phenylpyruvate; L-Threonine; D-Glutamate; D-Aspartate; 5-Aminopentanoate; 2,5-Dioxopentanoate; D-Ornithine; N-Acetyl-L-glutamate; LL-2,6-Diaminoheptanedioate; meso-2,6-Diaminoheptanedioate; UDP-N-acetylmuramoyl-L-alanyl-D-glutamate; D-Lysine; D-Serine; D-Proline; D-Arginine; D-Cysteine; D-Glutamine; D-Threonine; D-Methionine; D-Alanyl-D-alanine; 5-Amino-2-oxopentanoic acid; Hydroxyproline; 4-Methylthio-2-oxobutanoic acid; Bacitracin; Cadaverine; D-Lombricine; 5-Oxo-D-proline; D-Phenylalanine; N-Phospho-D-lombricine; 6-Amino-2-oxohexanoate; 2-Amino-4-oxopentanoic acid; cis-4-Hydroxy-D-proline; 1-Pyrroline-2-carboxylate; 5-Guanidino-2-oxopentanoate; 5-D-Glutamyl-D-glutamyl-peptide; (2R,4S)-2,4-Diaminopentanoate; O-D-Alanyl-poly(ribitol phosphate); 1-Pyrroline-4-hydroxy-2-carboxylate; D-Alanyl-alanyl-poly(glycerolphosphate); (2R,5S)-2,5-Diaminohexanoate; N-Acetyl-D-phenylalanine; 2-Amino-5-oxohexanoate; Linatine; 2-Oxo-4-hydroxy-5-aminovalerate; Pyrrole-2-carboxylate; D-Histidine; Staphylopine; (2S)-2-Amino-4-{[(1R)-1-carboxy-2-(1H-imidazol-4-yl)ethyl]amino}butanoate; N-Acetyl-D-glutamate

The pathway described above: D-Amino acid metabolism - Flagellimonas oceani
KEGG pathway mut00470
Class: Metabolism > Metabolism of other amino acids

Related pathways:
- Glycolysis / Gluconeogenesis; Citrate cycle (TCA cycle); Alanine, aspartate and glutamate metabolism; Glycine, serine and threonine metabolism; Cysteine and methionine metabolism; Lysine biosynthesis; Lysine degradation; Arginine and proline metabolism; Histidine metabolism; Phenylalanine metabolism; Peptidoglycan biosynthesis; Pyruvate metabolism
